Organism: Vaccinium macrocarpon
Source: MapMan bin assignment (PLAZA 5.0)

C2C2 transcription factor superfamily (66):
vmacro00049 vmacro00642 vmacro01310 vmacro01382 vmacro01867 vmacro02059 vmacro02421 vmacro02501 vmacro02587 vmacro03085 vmacro03163 vmacro04320 vmacro04642 vmacro04643 vmacro04866 vmacro05294 vmacro05345 vmacro05466 vmacro05900 vmacro05996 vmacro06289 vmacro07067 vmacro08079 vmacro09147 vmacro09323
vmacro09467 vmacro10136 vmacro11055 vmacro11970 vmacro12062 vmacro12230 vmacro12661 vmacro13025 vmacro13095 vmacro13431 vmacro14108 vmacro14125 vmacro15201 vmacro15919 vmacro16223 vmacro16226 vmacro16449 vmacro16477 vmacro17425 vmacro17442 vmacro17536 vmacro17913 vmacro18190 vmacro18370 vmacro18754
vmacro18818 vmacro18866 vmacro19390 vmacro19717 vmacro19962 vmacro20140 vmacro20572 vmacro21348 vmacro21697 vmacro22098 vmacro22569 vmacro22825 vmacro23131 vmacro23396 vmacro23457 vmacro23461

Transcription factor (4):
vmacro05782 vmacro07462 vmacro14326 vmacro19353

Transcription factor (29):
vmacro03056 vmacro03054 vmacro05393 vmacro14546 vmacro03055 vmacro22761 vmacro08754 vmacro03052 vmacro03053 vmacro08965 vmacro12105 vmacro20686 vmacro15751 vmacro03049 vmacro13725 vmacro22729 vmacro03058 vmacro09395 vmacro03050 vmacro21029 vmacro00402 vmacro13439 vmacro03051 vmacro03057 vmacro14545
vmacro06640 vmacro19144 vmacro11648 vmacro11780

Transcription factor (19):
vmacro12420, vmacro14188, vmacro07361, vmacro17258, vmacro20879, vmacro21504, vmacro07835, vmacro17953, vmacro06701, vmacro10827, vmacro08370, vmacro00307, vmacro04444, vmacro14889, vmacro22181, vmacro00130, vmacro15569, vmacro15618, vmacro20698

Transcription factor (45):
vmacro00651, vmacro00861, vmacro00866, vmacro00928, vmacro00935, vmacro01052, vmacro01675, vmacro01856, vmacro01896, vmacro01931, vmacro01932, vmacro01933, vmacro01934, vmacro04628, vmacro04655, vmacro06713, vmacro06739, vmacro11925, vmacro11926, vmacro11928, vmacro12939, vmacro13353, vmacro13355, vmacro13568, vmacro13702,
vmacro14012, vmacro14584, vmacro16479, vmacro16543, vmacro17154, vmacro17155, vmacro17630, vmacro18130, vmacro18355, vmacro18618, vmacro19153, vmacro20982, vmacro20984, vmacro21336, vmacro22102, vmacro22261, vmacro22262, vmacro22765, vmacro23014, vmacro23423

Transcription factor (57):
vmacro00137, vmacro00336, vmacro01614, vmacro01615, vmacro02329, vmacro02370, vmacro02486, vmacro02742, vmacro02983, vmacro03110, vmacro03556, vmacro03738, vmacro04195, vmacro04347, vmacro04516, vmacro06018, vmacro06655, vmacro07192, vmacro07868, vmacro08442, vmacro09670, vmacro10256, vmacro10534, vmacro10576, vmacro10749,
vmacro11777, vmacro12350, vmacro12497, vmacro12544, vmacro12964, vmacro13448, vmacro13658, vmacro14044, vmacro14385, vmacro14389, vmacro14888, vmacro16289, vmacro16707, vmacro17025, vmacro17301, vmacro17465, vmacro17858, vmacro18595, vmacro18780, vmacro19044, vmacro19240, vmacro20043, vmacro21036, vmacro21037, vmacro21258,
vmacro21259, vmacro21497, vmacro22062, vmacro22118, vmacro22507, vmacro23153, vmacro23371

Transcription factor (37):
vmacro02495, vmacro03193, vmacro04124, vmacro06748, vmacro07093, vmacro07563, vmacro08112, vmacro09369, vmacro09759, vmacro10408, vmacro11274, vmacro11559, vmacro12104, vmacro12156, vmacro12226, vmacro12862, vmacro13342, vmacro13344, vmacro13618, vmacro13710, vmacro14180, vmacro14268, vmacro15249, vmacro15924, vmacro16700,
vmacro17238, vmacro17241, vmacro17242, vmacro17256, vmacro18065, vmacro18307, vmacro18965, vmacro19253, vmacro20596, vmacro21710, vmacro21748, vmacro21915

Transcription factor (96):
vmacro06457, vmacro17217, vmacro20044, vmacro10833, vmacro12492, vmacro16086, vmacro09780, vmacro12809, vmacro19817, vmacro12762, vmacro00915, vmacro01628, vmacro14333, vmacro19078, vmacro03960, vmacro09787, vmacro21613, vmacro03902, vmacro09077, vmacro05681, vmacro21911, vmacro20466, vmacro07440, vmacro11825, vmacro07196,
vmacro14064, vmacro21774, vmacro15594, vmacro22461, vmacro17561, vmacro01365, vmacro18292, vmacro11673, vmacro23100, vmacro23101, vmacro22685, vmacro08866, vmacro23191, vmacro04424, vmacro01808, vmacro21500, vmacro14334, vmacro14815, vmacro11891, vmacro02313, vmacro06715, vmacro18664, vmacro17278, vmacro04147, vmacro15558,
vmacro10258, vmacro00343, vmacro00849, vmacro15880, vmacro09522, vmacro16442, vmacro18183, vmacro23375, vmacro23373, vmacro18663, vmacro11494, vmacro07439, vmacro09547, vmacro02671, vmacro18509, vmacro16343, vmacro11824, vmacro05873, vmacro19151, vmacro21202, vmacro09757, vmacro10167, vmacro18193, vmacro19911, vmacro10257,
vmacro23099, vmacro18367, vmacro13842, vmacro01034, vmacro00597, vmacro16447, vmacro04148, vmacro05698, vmacro22460, vmacro12646, vmacro07195, vmacro05983, vmacro01274, vmacro04998, vmacro04433, vmacro10529, vmacro11654, vmacro06789, vmacro03325, vmacro23374, vmacro07441

Transcription factor (18):
vmacro01056, vmacro01309, vmacro02366, vmacro03911, vmacro05710, vmacro07933, vmacro08005, vmacro08227, vmacro09109, vmacro11882, vmacro13462, vmacro13463, vmacro16098, vmacro16482, vmacro18356, vmacro19125, vmacro20741, vmacro21741

Transcription factor (7):
vmacro03344, vmacro05641, vmacro10524, vmacro11907, vmacro17677, vmacro18359, vmacro22493

MYB transcription factor superfamily (173):
vmacro00012 vmacro00073 vmacro00149 vmacro00285 vmacro00311 vmacro00350 vmacro00477 vmacro00541 vmacro00885 vmacro00976 vmacro01264 vmacro01275 vmacro01276 vmacro01663 vmacro02099 vmacro02173 vmacro02272 vmacro02379 vmacro02661 vmacro02981 vmacro02992 vmacro03114 vmacro03267 vmacro03565 vmacro03585
vmacro03586 vmacro03683 vmacro03788 vmacro03802 vmacro04087 vmacro04158 vmacro04232 vmacro04285 vmacro04531 vmacro04533 vmacro04648 vmacro05375 vmacro05399 vmacro05616 vmacro05680 vmacro05687 vmacro05695 vmacro05841 vmacro05845 vmacro05912 vmacro05913 vmacro05916 vmacro06149 vmacro06527 vmacro06624
vmacro06684 vmacro06840 vmacro06998 vmacro07262 vmacro07286 vmacro07299 vmacro07600 vmacro07635 vmacro07698 vmacro07931 vmacro07973 vmacro08486 vmacro08652 vmacro09151 vmacro09241 vmacro09247 vmacro09299 vmacro09300 vmacro09604 vmacro09812 vmacro10064 vmacro10078 vmacro10314 vmacro10378 vmacro10535
vmacro10570 vmacro10639 vmacro10763 vmacro10829 vmacro11076 vmacro11403 vmacro11706 vmacro11760 vmacro12223 vmacro12255 vmacro12344 vmacro12475 vmacro12604 vmacro12635 vmacro12663 vmacro12879 vmacro12963 vmacro13105 vmacro13176 vmacro13238 vmacro13300 vmacro13302 vmacro13323 vmacro13903 vmacro13969
vmacro14052 vmacro14140 vmacro14196 vmacro14400 vmacro14401 vmacro14402 vmacro14504 vmacro14580 vmacro14586 vmacro14805 vmacro15030 vmacro15031 vmacro15033 vmacro15122 vmacro15165 vmacro15527 vmacro15708 vmacro16002 vmacro16303 vmacro16338 vmacro16547 vmacro16578 vmacro16608 vmacro16638 vmacro17183
vmacro17184 vmacro17222 vmacro17358 vmacro17488 vmacro17543 vmacro17673 vmacro17710 vmacro18004 vmacro18051 vmacro18182 vmacro18259 vmacro18473 vmacro18512 vmacro18530 vmacro18774 vmacro18775 vmacro19316 vmacro19333 vmacro19343 vmacro19380 vmacro19395 vmacro19797 vmacro19984 vmacro20067 vmacro20158
vmacro20160 vmacro20209 vmacro20239 vmacro20309 vmacro20439 vmacro20473 vmacro20611 vmacro20683 vmacro20952 vmacro21186 vmacro21267 vmacro21403 vmacro21483 vmacro21584 vmacro22039 vmacro22040 vmacro22453 vmacro22499 vmacro22538 vmacro22656 vmacro22937 vmacro23164 vmacro23307

Transcription factor (16):
vmacro16066, vmacro07215, vmacro12826, vmacro07339, vmacro16951, vmacro13758, vmacro18317, vmacro07359, vmacro15731, vmacro12377, vmacro10027, vmacro05242, vmacro01451, vmacro08881, vmacro20288, vmacro21925

Transcription factor (13):
vmacro15264, vmacro11944, vmacro16839, vmacro14964, vmacro22594, vmacro01455, vmacro21652, vmacro19906, vmacro22916, vmacro01796, vmacro08205, vmacro22591, vmacro15261

WRKY transcription factor activity (60):
vmacro00330, vmacro00993, vmacro01340, vmacro02217, vmacro02388, vmacro02399, vmacro02894, vmacro02911, vmacro03464, vmacro03675, vmacro03943, vmacro03969, vmacro04557, vmacro05726, vmacro05970, vmacro06575, vmacro06615, vmacro06899, vmacro06900, vmacro07943, vmacro08644, vmacro08686, vmacro09671, vmacro09795, vmacro11247,
vmacro11248, vmacro11562, vmacro11646, vmacro11870, vmacro12106, vmacro12189, vmacro12881, vmacro12894, vmacro13177, vmacro13196, vmacro13224, vmacro13230, vmacro13510, vmacro13904, vmacro13972, vmacro13974, vmacro14623, vmacro14862, vmacro15175, vmacro16042, vmacro16097, vmacro16375, vmacro16855, vmacro17515, vmacro17516,
vmacro17525, vmacro17968, vmacro18165, vmacro19055, vmacro20332, vmacro20375, vmacro20376, vmacro20897, vmacro21490, vmacro23253

Transcription factor (6):
vmacro05142, vmacro06098, vmacro08080, vmacro13044, vmacro15199, vmacro16150

Transcription factor (30):
vmacro01383, vmacro01970, vmacro02642, vmacro02857, vmacro02892, vmacro02926, vmacro03166, vmacro06949, vmacro07052, vmacro07664, vmacro09778, vmacro09980, vmacro10001, vmacro10026, vmacro10219, vmacro11720, vmacro13393, vmacro14470, vmacro14631, vmacro14851, vmacro14852, vmacro14853, vmacro16448, vmacro17998, vmacro18076,
vmacro19318, vmacro19529, vmacro21440, vmacro21441, vmacro21442

Transcription factor (4):
vmacro04429 vmacro02348 vmacro20921 vmacro13262

Transcription factor (7):
vmacro12961, vmacro16101, vmacro17310, vmacro08067, vmacro15192, vmacro07996, vmacro01053

Transcription factor (3):
vmacro00174, vmacro05274, vmacro17005

Transcription factor (3):
vmacro04270 vmacro05159 vmacro12238

Transcription factor (8):
vmacro23111, vmacro18689, vmacro10748, vmacro14380, vmacro20635, vmacro23022, vmacro04116, vmacro03225

Homeobox transcription factor superfamily (86):
vmacro00013 vmacro00150 vmacro00288 vmacro01238 vmacro01731 vmacro01732 vmacro01985 vmacro02075 vmacro02487 vmacro02517 vmacro03200 vmacro03665 vmacro03700 vmacro03956 vmacro04022 vmacro04306 vmacro04552 vmacro04610 vmacro04709 vmacro05719 vmacro05817 vmacro06108 vmacro06705 vmacro06990 vmacro07343
vmacro07896 vmacro08833 vmacro09331 vmacro09846 vmacro10151 vmacro10645 vmacro10974 vmacro11153 vmacro11213 vmacro11397 vmacro11754 vmacro11895 vmacro12217 vmacro12468 vmacro12541 vmacro12985 vmacro13330 vmacro13484 vmacro13616 vmacro13850 vmacro14011 vmacro14137 vmacro14138 vmacro14190 vmacro14417
vmacro14434 vmacro14525 vmacro14799 vmacro15824 vmacro16218 vmacro16339 vmacro16568 vmacro16970 vmacro17737 vmacro17862 vmacro17874 vmacro18003 vmacro18861 vmacro19404 vmacro19432 vmacro19478 vmacro19757 vmacro19824 vmacro20190 vmacro20479 vmacro20480 vmacro20630 vmacro20815 vmacro21400 vmacro21499
vmacro21649 vmacro21684 vmacro21881 vmacro21918 vmacro22082 vmacro22335 vmacro22577 vmacro22654 vmacro22731 vmacro22904 vmacro23027

Transcription factor (121):
vmacro00319, vmacro00482, vmacro00699, vmacro00988, vmacro01239, vmacro01295, vmacro01363, vmacro01575, vmacro01664, vmacro01912, vmacro01994, vmacro02036, vmacro02094, vmacro02389, vmacro02564, vmacro02732, vmacro02802, vmacro02818, vmacro03254, vmacro03736, vmacro03746, vmacro03930, vmacro04179, vmacro04180, vmacro05437,
vmacro05481, vmacro05993, vmacro06087, vmacro06298, vmacro06751, vmacro06752, vmacro06925, vmacro06957, vmacro08021, vmacro08023, vmacro08027, vmacro08282, vmacro08399, vmacro09322, vmacro09589, vmacro09749, vmacro09873, vmacro09874, vmacro10107, vmacro10460, vmacro10525, vmacro10774, vmacro10945, vmacro11362, vmacro11770,
vmacro11790, vmacro12369, vmacro12637, vmacro12653, vmacro12991, vmacro13167, vmacro13285, vmacro13455, vmacro13577, vmacro13651, vmacro13849, vmacro14017, vmacro14174, vmacro14709, vmacro14770, vmacro14876, vmacro14930, vmacro15177, vmacro15401, vmacro15430, vmacro15846, vmacro15915, vmacro16078, vmacro16245, vmacro16308,
vmacro16517, vmacro16557, vmacro16602, vmacro16603, vmacro17254, vmacro17382, vmacro17553, vmacro17560, vmacro17659, vmacro17958, vmacro18009, vmacro18122, vmacro18196, vmacro18200, vmacro18374, vmacro18561, vmacro18832, vmacro18878, vmacro19169, vmacro19334, vmacro19560, vmacro19584, vmacro19759, vmacro19795, vmacro19953,
vmacro20349, vmacro21368, vmacro21411, vmacro21502, vmacro21677, vmacro21872, vmacro21929, vmacro22061, vmacro22134, vmacro22433, vmacro22434, vmacro22544, vmacro22545, vmacro22546, vmacro22818, vmacro23175, vmacro23176, vmacro23177, vmacro23433, vmacro23434, vmacro23507

Transcription factor (1):
vmacro08724

Transcription factor (6):
vmacro21708, vmacro17414, vmacro02048, vmacro21913, vmacro04334, vmacro22045

Transcription factor (7):
vmacro02541, vmacro02757, vmacro10472, vmacro15291, vmacro17661, vmacro18019, vmacro21424

Transcription factor (2):
vmacro03895, vmacro15935

Transcription factor (10):
vmacro18912, vmacro06216, vmacro17850, vmacro02589, vmacro06460, vmacro20702, vmacro08927, vmacro05357, vmacro20359, vmacro02887

Phosphatase-type transcription factor (6):
vmacro02341, vmacro03897, vmacro04417, vmacro05216, vmacro07981, vmacro21888

Transcription factor (6):
vmacro04509, vmacro00109, vmacro16055, vmacro11960, vmacro17865, vmacro13283

Transcription factor (1):
vmacro19190

Transcription factor (9):
vmacro07001 vmacro10068 vmacro13306 vmacro13945 vmacro16593 vmacro19363 vmacro19534 vmacro20954 vmacro22050

BZIP transcription factor superfamily (43):
vmacro12360, vmacro07938, vmacro23468, vmacro07272, vmacro14281, vmacro13828, vmacro17412, vmacro01735, vmacro17463, vmacro19875, vmacro07826, vmacro08992, vmacro07404, vmacro05098, vmacro10454, vmacro04043, vmacro00634, vmacro02041, vmacro08058, vmacro21743, vmacro07601, vmacro17349, vmacro01795, vmacro04775, vmacro06889,
vmacro22521, vmacro03314, vmacro18622, vmacro13709, vmacro18014, vmacro21680, vmacro09962, vmacro04446, vmacro21152, vmacro10542, vmacro02081, vmacro12925, vmacro11154, vmacro11903, vmacro23300, vmacro14349, vmacro12769, vmacro01562

Transcription factor (3):
vmacro06280, vmacro17218, vmacro22686

Transcription factor (12):
vmacro13432, vmacro21738, vmacro06103, vmacro18520, vmacro18521, vmacro14102, vmacro06383, vmacro08804, vmacro00324, vmacro20636, vmacro23269, vmacro14173

Transcription factor (2):
vmacro09269, vmacro11816

Transcription factor (7):
vmacro03333, vmacro17112, vmacro00391, vmacro15051, vmacro10688, vmacro06350, vmacro11124

Transcription factor (32):
vmacro00617, vmacro00647, vmacro00851, vmacro01687, vmacro02238, vmacro02417, vmacro02829, vmacro02832, vmacro02833, vmacro02839, vmacro04111, vmacro08757, vmacro08758, vmacro09170, vmacro10160, vmacro12086, vmacro14141, vmacro14187, vmacro14691, vmacro15733, vmacro16255, vmacro17038, vmacro17252, vmacro17926, vmacro19012,
vmacro20404, vmacro20843, vmacro21745, vmacro22692, vmacro22722, vmacro22840, vmacro23348

Transcription factor (4):
vmacro17733, vmacro04024, vmacro04319, vmacro17446

Transcription factor (1):
vmacro09483

Transcription factor (2):
vmacro10892, vmacro02551

Transcription factor (1):
vmacro14446

NF-Y transcription factor complex (22):
vmacro02484, vmacro03390, vmacro03445, vmacro03609, vmacro04154, vmacro04894, vmacro06313, vmacro07488, vmacro08128, vmacro08695, vmacro10975, vmacro11695, vmacro12081, vmacro13670, vmacro15314, vmacro15730, vmacro17049, vmacro19118, vmacro19635, vmacro22214, vmacro23018, vmacro23226

B3 transcription factor superfamily (51):
vmacro12665, vmacro07431, vmacro04456, vmacro22915, vmacro19170, vmacro07068, vmacro08716, vmacro21582, vmacro00786, vmacro19497, vmacro01681, vmacro21581, vmacro05331, vmacro03185, vmacro11541, vmacro23410, vmacro14653, vmacro03429, vmacro03202, vmacro20428, vmacro02165, vmacro20641, vmacro02197, vmacro02198, vmacro15069,
vmacro17047, vmacro20420, vmacro16752, vmacro11540, vmacro18485, vmacro02164, vmacro02196, vmacro17101, vmacro02199, vmacro11477, vmacro10531, vmacro15937, vmacro22491, vmacro21712, vmacro15869, vmacro11538, vmacro19495, vmacro08937, vmacro02193, vmacro14962, vmacro14639, vmacro19496, vmacro03826, vmacro20789, vmacro02195,
vmacro02194

GRF-GIF transcription factor complex (16):
vmacro04597, vmacro05429, vmacro06330, vmacro06429, vmacro07382, vmacro08825, vmacro11496, vmacro12651, vmacro14026, vmacro14230, vmacro17188, vmacro18013, vmacro20007, vmacro20997, vmacro21417, vmacro23301

Repression (19):
vmacro00233 vmacro01532 vmacro05177 vmacro05221 vmacro05639 vmacro06143 vmacro06146 vmacro06718 vmacro06970 vmacro09857 vmacro10429 vmacro10868 vmacro13920 vmacro14728 vmacro14755 vmacro15917 vmacro16873 vmacro18997 vmacro20580

Co-activator (11):
vmacro09231, vmacro19227, vmacro09503, vmacro01901, vmacro18036, vmacro11909, vmacro19596, vmacro00765, vmacro23359, vmacro18319, vmacro15461

Co-activator (3):
vmacro11337, vmacro12666, vmacro12748

Co-regulator (3):
vmacro22721, vmacro00569, vmacro11571

NIN-like transcription factor superfamily (11):
vmacro02330, vmacro11342, vmacro11514, vmacro11529, vmacro11534, vmacro11541, vmacro13878, vmacro17540, vmacro18354, vmacro20759, vmacro22559

AP2/ERF transcription factor superfamily (99):
vmacro00006, vmacro00021, vmacro00022, vmacro00023, vmacro00469, vmacro01008, vmacro01124, vmacro01378, vmacro02657, vmacro02658, vmacro02659, vmacro02784, vmacro02811, vmacro02868, vmacro03145, vmacro04184, vmacro04315, vmacro04553, vmacro04598, vmacro05146, vmacro05312, vmacro06133, vmacro06240, vmacro06353, vmacro06730,
vmacro06731, vmacro06732, vmacro06838, vmacro07841, vmacro08107, vmacro08111, vmacro08471, vmacro08472, vmacro08690, vmacro09524, vmacro09861, vmacro09862, vmacro09921, vmacro09922, vmacro09923, vmacro10029, vmacro10102, vmacro10353, vmacro10531, vmacro10554, vmacro11167, vmacro11229, vmacro11449, vmacro11835, vmacro12155,
vmacro12279, vmacro12870, vmacro13127, vmacro13168, vmacro13198, vmacro13474, vmacro13815, vmacro14485, vmacro14736, vmacro14833, vmacro14834, vmacro15034, vmacro15075, vmacro15076, vmacro15077, vmacro15078, vmacro15137, vmacro15432, vmacro16073, vmacro16756, vmacro16840, vmacro16903, vmacro17106, vmacro17963, vmacro18010,
vmacro18169, vmacro18551, vmacro18869, vmacro18987, vmacro19038, vmacro19075, vmacro19185, vmacro19575, vmacro20428, vmacro20641, vmacro21414, vmacro21551, vmacro22739, vmacro22843, vmacro22915, vmacro23162, vmacro23163, vmacro23217, vmacro23239, vmacro23246, vmacro23345, vmacro23452, vmacro23453, vmacro23504

AHL transcription factor superfamily (15):
vmacro00337, vmacro04426, vmacro04657, vmacro07378, vmacro09884, vmacro10218, vmacro10350, vmacro13294, vmacro13390, vmacro13566, vmacro14035, vmacro15692, vmacro18475, vmacro20608, vmacro21768

Transcription factor (4):
vmacro20720, vmacro05365, vmacro05192, vmacro15363

MapMan bin: RNA biosynthesis > transcriptional regulation
Identifier: 15.5
Parent bin: RNA biosynthesis
Child terms with annotated genes: RNA biosynthesis > transcriptional regulation > C2C2 transcription factor superfamily (66); RNA biosynthesis > transcriptional regulation > transcription factor (E2F) (4); RNA biosynthesis > transcriptional regulation > transcription factor (GRAS) (29); RNA biosynthesis > transcriptional regulation > transcription factor (HSF) (19); RNA biosynthesis > transcriptional regulation > transcription factor (MADS/AGL) (45); RNA biosynthesis > transcriptional regulation > transcription factor (C2H2-ZF) (57); RNA biosynthesis > transcriptional regulation > transcription factor (C3H-ZF) (37); RNA biosynthesis > transcriptional regulation > transcription factor (NAC) (96); RNA biosynthesis > transcriptional regulation > transcription factor (SBP) (18); RNA biosynthesis > transcriptional regulation > transcription factor (TCP) (7); RNA biosynthesis > transcriptional regulation > MYB  transcription factor superfamily (173); RNA biosynthesis > transcriptional regulation > transcription factor (Trihelix) (16); RNA biosynthesis > transcriptional regulation > transcription factor (TUB) (13); RNA biosynthesis > transcriptional regulation > WRKY transcription factor activity (60); RNA biosynthesis > transcriptional regulation > transcription factor (ARR-B) (6); RNA biosynthesis > transcriptional regulation > transcription factor (AS2/LOB) (30); RNA biosynthesis > transcriptional regulation > transcription factor (ARID) (4); RNA biosynthesis > transcriptional regulation > transcription factor (CAMTA) (7); RNA biosynthesis > transcriptional regulation > transcription factor (ELF3) (3); RNA biosynthesis > transcriptional regulation > transcription factor (GeBP) (3); RNA biosynthesis > transcriptional regulation > transcription factor (PHD) (8); RNA biosynthesis > transcriptional regulation > Homeobox  transcription factor superfamily (86); RNA biosynthesis > transcriptional regulation > transcription factor (bHLH) (121); RNA biosynthesis > transcriptional regulation > transcription factor (S1Fa) (1); RNA biosynthesis > transcriptional regulation > transcription factor (BBR/BPC) (6); RNA biosynthesis > transcriptional regulation > transcription factor (BSD) (7); RNA biosynthesis > transcriptional regulation > transcription factor (VOZ) (2); RNA biosynthesis > transcriptional regulation > transcription factor (OFP) (10); RNA biosynthesis > transcriptional regulation > phosphatase-type transcription factor (DBP) (6); RNA biosynthesis > transcriptional regulation > transcription factor (BZR) (6); RNA biosynthesis > transcriptional regulation > transcription factor (LFY) (1); RNA biosynthesis > transcriptional regulation > transcription factor (LIM) (9); RNA biosynthesis > transcriptional regulation > bZIP  transcription factor superfamily (43); RNA biosynthesis > transcriptional regulation > transcription factor (HRT) (3); RNA biosynthesis > transcriptional regulation > transcription factor (PLATZ) (12); RNA biosynthesis > transcriptional regulation > transcription factor (ULT) (2); RNA biosynthesis > transcriptional regulation > transcription factor (TIFY) (7); RNA biosynthesis > transcriptional regulation > transcription factor (FRS/FRF) (32); RNA biosynthesis > transcriptional regulation > transcription factor (SRS) (4); RNA biosynthesis > transcriptional regulation > transcription factor (SAP) (1); RNA biosynthesis > transcriptional regulation > transcription factor (HUA2) (2); RNA biosynthesis > transcriptional regulation > transcription factor (DPB3) (1); RNA biosynthesis > transcriptional regulation > NF-Y transcription factor complex (22); RNA biosynthesis > transcriptional regulation > B3  transcription factor superfamily (51); RNA biosynthesis > transcriptional regulation > GRF-GIF transcription factor complex (16); RNA biosynthesis > transcriptional regulation > transcriptional repression (19); RNA biosynthesis > transcriptional regulation > transcriptional co-activator (BET/GTE) (11); RNA biosynthesis > transcriptional regulation > transcriptional co-activator (P15) (3); RNA biosynthesis > transcriptional regulation > transcriptional co-regulator (Pirin) (3); RNA biosynthesis > transcriptional regulation > NIN-like  transcription factor superfamily (11); RNA biosynthesis > transcriptional regulation > AP2/ERF  transcription factor superfamily (99); RNA biosynthesis > transcriptional regulation > AHL transcription factor superfamily (15); RNA biosynthesis > transcriptional regulation > transcription factor (TCX/CPP) (4)
